Gluconeogenesis in Parapedobacter luteus

Class: Carbohydrate biosynthesis. Proteins placed by automatic annotation (unreviewed entries).

Member: glucose-6-phosphate isomerase (EC 5.3.1.9). Genes: pgi (SAMN05660226_00462, A0A1T5A2E3)
  alpha-D-glucose 6-phosphate = beta-D-fructose 6-phosphate [RHEA:11816]
Member: triose-phosphate isomerase (EC 5.3.1.1). Genes: tpiA (SAMN05660226_00950, A0A1T5APC3)
  D-glyceraldehyde 3-phosphate = dihydroxyacetone phosphate [RHEA:18585]
Member: phosphoenolpyruvate carboxykinase (ATP) (EC 4.1.1.49). Genes: pckA (SAMN05660226_00945, A0A1T5APG0)
  oxaloacetate + ATP = phosphoenolpyruvate + ADP + CO2 [RHEA:18617]
